One subsystem of EMBL GEMs Pseudoxanthobacter soli DSM 19599, a genome-scale metabolic model of Pseudoxanthobacter soli DSM 19599: 5 reactions and 6 genes.
The model file names no subsystems; reactions are grouped by the subsystem or pathway that their identifiers have in BiGG, VMH, KEGG or MetaCyc, so a group may be only a fragment of its pathway.

- Allantoin + H2O -> Allantoate + H+ in the cytosol. Allantoinase (EC 3.5.2.5), encoded by WP_073627663.1 or WP_073627786.1.
- CO2 + 5,10-Methylenetetrahydrofolate + Nicotinamide adenine dinucleotide - reduced + Ammonium -> Glycine + Nicotinamide adenine dinucleotide + 5,6,7,8-Tetrahydrofolate in the cytosol. GLYCL 2 (EC 2.1.2.10), encoded by WP_073625318.1.
- CO2 + H2O <-> Carbonic acid in the cytosol. Carboxylic acid dissociation, encoded by WP_073628018.1 or WP_073628442.1.
- Menaquinol 8 [cytosol] + Nitrate [periplasm] -> Menaquinone 8 [cytosol] + H2O [periplasm] + Nitrite [periplasm]. Nitrate reductase (Menaquinol-8) (periplasm) (EC 1.7.99.4), no gene assigned.
- 2 H+ + H2O + (-)-Ureidoglycolate -> CO2 + Glyoxylate + 2 Ammonium in the cytosol. Ureidoglycolate hydrolase (EC 3.5.3.19), encoded by WP_084564777.1.

Subsystem: Nitrogen metabolism